DTTP biosynthesis in Fusarium albosuccineum

Class: Pyrimidine metabolism. Proteins placed by automatic annotation (unreviewed entries).

Member: thymidylate synthase (EC 2.1.1.45). Genes: FALBO_12438 (A0A8H4L414)
  dUMP + (6R)-5,10-methylene-5,6,7,8-tetrahydrofolate = 7,8-dihydrofolate + dTMP [RHEA:12104]
